MapMan bin: RNA biosynthesis > organelle machinery > transcriptional regulation
Species: Selaginella moellendorffii
Database: MapMan bin assignment (PLAZA 5.0)
Identifier: 15.6.2
Parent bin: RNA biosynthesis > organelle machinery
Child terms with annotated genes: RNA biosynthesis > organelle machinery > transcriptional regulation > basal transcription factor (Sigma) (4); RNA biosynthesis > organelle machinery > transcriptional regulation > transcription factor (mTERF) (13)

RNA biosynthesis > organelle machinery > transcriptional regulation > basal transcription factor (Sigma) (4):
- SMO115G0257
- SMO169G0277
- SMO232G0021
- SMO347G0224

RNA biosynthesis > organelle machinery > transcriptional regulation > transcription factor (mTERF) (13):
SMO117G0206 SMO139G0112 SMO116G0319 SMO209G0012 SMO364G0854 SMO367G0033 SMO200G0124 SMO364G0358 SMO358G0083 SMO200G0110 SMO200G0243 SMO353G0202 SMO343G0065
